Organism: Pseudothauera rhizosphaerae. Proteins placed by automatic annotation (unreviewed entries).

Sub-pathway: 7,8-dihydroneopterin triphosphate from GTP
Step 1 of 1: GTP cyclohydrolase I (EC 3.5.4.16). Genes: folE2 (E6O51_12500, A0A4S4ANB9)
  GTP + H2O = 7,8-dihydroneopterin 3'-triphosphate + formate + H(+) [RHEA:17473]

Pathway: 7,8-dihydroneopterin triphosphate biosynthesis (cofactor biosynthesis) in Pseudothauera rhizosphaerae.
